L-arginine biosynthesis in Helcobacillus massiliensis

Class: Amino-acid biosynthesis. Proteins placed by automatic annotation (unreviewed entries).

Sub-pathway: N(2)-acetyl-L-ornithine from L-glutamate
Step 1 of 4: amino-acid N-acetyltransferase (EC 2.3.1.1); glutamate N-acetyltransferase (EC 2.3.1.35). Genes: argJ (FHX50_000146, A0A839QQG7)
  L-glutamate + acetyl-CoA = N-acetyl-L-glutamate + CoA + H(+) [RHEA:24292]
  N(2)-acetyl-L-ornithine + L-glutamate = N-acetyl-L-glutamate + L-ornithine [RHEA:15349]
Step 2 of 4: acetylglutamate kinase (EC 2.7.2.8). Genes: argB (FHX50_000147, A0A839QSU4)
  N-acetyl-L-glutamate + ATP = N-acetyl-L-glutamyl 5-phosphate + ADP [RHEA:14629]
Step 3 of 4: N-acetyl-gamma-glutamyl-phosphate reductase (EC 1.2.1.38). Genes: argC (FHX50_000145, A0A839QX06)
  N-acetyl-L-glutamate 5-semialdehyde + phosphate + NADP(+) = N-acetyl-L-glutamyl 5-phosphate + NADPH + H(+) [RHEA:21588]

Sub-pathway: carbamoyl phosphate from bicarbonate
Step 1 of 1: carbamoyl-phosphate synthase (glutamine-hydrolyzing) (EC 6.3.5.5). Genes: carA (FHX50_000575, A0A839QY47)
  hydrogencarbonate + L-glutamine + 2 ATP + H2O = carbamoyl phosphate + L-glutamate + 2 ADP + phosphate + 2 H(+) [RHEA:18633]
  L-glutamine + H2O = L-glutamate + NH4(+) [RHEA:15889]
Step 1 of 1: carbamoyl-phosphate synthase (glutamine-hydrolyzing) (EC 6.3.5.5); carbamoyl-phosphate synthase (ammonia) (EC 6.3.4.16). Genes: carB (FHX50_000576, A0A839QRM9)
  hydrogencarbonate + L-glutamine + 2 ATP + H2O = carbamoyl phosphate + L-glutamate + 2 ADP + phosphate + 2 H(+) [RHEA:18633]
  hydrogencarbonate + NH4(+) + 2 ATP = carbamoyl phosphate + 2 ADP + phosphate + 2 H(+) [RHEA:18029]

Sub-pathway: L-arginine from L-ornithine and carbamoyl phosphate
Step 2 of 3: argininosuccinate synthase (EC 6.3.4.5). Genes: argG (FHX50_000151, A0A839QN63)
  L-citrulline + L-aspartate + ATP = 2-(N(omega)-L-arginino)succinate + AMP + diphosphate + H(+) [RHEA:10932]
Step 3 of 3: argininosuccinate lyase (EC 4.3.2.1). Genes: argH (FHX50_000152, A0A839QNN1)
  2-(N(omega)-L-arginino)succinate = fumarate + L-arginine [RHEA:24020]

Not placed at a step:
Other members. Genes: argR (FHX50_000150, A0A839QPJ8), FHX50_001891 (A0A839QTF7)
